# Cytoskeleton organisation > actin and tubulin folding > post-CCT Tubulin folding pathway > TFC tubulin folding cofactors > cofactor (TFC-C)

Organism: Cucumis sativus L.
Source: MapMan bin assignment (PLAZA 5.0)

Genes assigned to this bin (4):
CsaV3_UNG160200, CsaV3_UNG223580, CsaV3_UNG120970, CsaV3_4G004590

Identifier: 20.3.3.1.3
Parent bin: Cytoskeleton organisation > actin and tubulin folding > post-CCT Tubulin folding pathway > TFC tubulin folding cofactors
